# Predicted complex ARB2A-CCNF-CUL1-DEDD and others
Organism: Homo sapiens
Complex Portal accession: CPX-16291

Components:
DEDD (Death effector domain-containing protein, UniProt O75618)
FBXO21 (F-box only protein 21, UniProt O94952)
EEF2 (Elongation factor 2, UniProt P13639)
CCNF (Cyclin-F, UniProt P41002)
SKP1 (S-phase kinase-associated protein 1, UniProt P63208)
ZXDB (Zinc finger X-linked protein ZXDB, UniProt P98169)
CUL1 (Cullin-1, UniProt Q13616)
FBXO31 (F-box only protein 31, UniProt Q5XUX0)
FBXW9 (F-box/WD repeat-containing protein 9, UniProt Q5XUX1)
FBXO38 (F-box only protein 38, UniProt Q6PIJ6)
FBXL16 (F-box/LRR-repeat protein 16, UniProt Q8N461)
TTC9C (Tetratricopeptide repeat protein 9C, UniProt Q8N5M4)
FBXO36 (F-box only protein 36, UniProt Q8NEA4)
FBXO22 (F-box only protein 22, UniProt Q8NEZ5)
FBH1 (F-box DNA helicase 1, UniProt Q8NFZ0)
KDM2B (Lysine-specific demethylase 2B, UniProt Q8NHM5)
ARB2A (Cotranscriptional regulator ARB2A, UniProt Q8WUF8)
FBXL8 (F-box/LRR-repeat protein 8, UniProt Q96CD0)
FBXL18 (F-box/LRR-repeat protein 18, UniProt Q96ME1)
FBXL15 (F-box/LRR-repeat protein 15, UniProt Q9H469)
FBXO44 (F-box only protein 44, UniProt Q9H4M3)
FBXO9 (F-box only protein 9, UniProt Q9UK97)
FBXL4 (F-box/LRR-repeat protein 4, UniProt Q9UKA2)
FBXO4 (F-box only protein 4, UniProt Q9UKT5)
KDM2A (Lysine-specific demethylase 2A, UniProt Q9Y2K7)

hu.MAP: huMAP3_09623.1
Evidence: machine learning method evidence used in automatic assertion (ECO:0008004)